# Glycosaminoglycan degradation - Eucalyptus grandis (rose gum)
KEGG pathway egr00531
Organism: Eucalyptus grandis (rose gum) (Eukaryotes > Plants > Eudicots > Myrtle family)
Derived from the reference map by orthology, which does not show that the pathway is active here.
Class: Metabolism > Glycan biosynthesis and metabolism

## Keratan sulfate degradation (module M00079, partly present)
1) Keratan sulfate => (Gal)2 (GlcNAc)2 (S)3. Reaction R07805. No gene is listed for this step.
2) (Gal)2 (GlcNAc)2 (S)3 => (Gal)2 (GlcNAc)2 (S)2. Reaction R07806. No gene is listed for this step.
3) (Gal)2 (GlcNAc)2 (S)2 => (Gal)1 (GlcNAc)2 (S)2. G01977 + H2O <=> G13073 + D-Galactose (R07807, EC 3.2.1.23). Catalysed by beta-galactosidase: 104424130.
4) (Gal)1 (GlcNAc)2 (S)2 => (Gal)1 (GlcNAc)2 (S)1. Reaction R07808. No gene is listed for this step.
5) (Gal)1 (GlcNAc)2 (S)1 => (Gal)1 (GlcNAc)1 (S)1. G13074 + H2O <=> G01391 + N-Acetyl-D-glucosamine (R07809, EC 3.2.1.52). Catalysed by hexosaminidase: 104455856, 104426226, 104426225, 120295321, 120296315.
Alternative to steps 4-5: (Gal)1 (GlcNAc)2 (S)2 => (Gal)1 (GlcNAc)1 (S)1. G13073 + H2O <=> G01391 + N-Acetyl-D-glucosamine 6-sulfate (R07810, EC 3.2.1.52). Catalysed by hexosaminidase: 104455856, 104426226, 104426225, 120295321, 120296315.

## Further reactions
Heparan sulfate <=> (GlcA)2 (GlcN)1 (GlcNAc)1 (LIdoA)1 (S)4. Heparan sulfate + H2O <=> Heparan sulfate + G13034 (R07811, EC 3.2.1.166). Catalysed by heparanase: 104435597, 104420262, 104438623, 104437643, 104437646, 104437644, 104455742, 104425993.
(GlcA)2 (GlcN)1 (GlcNAc)1 (S)2 => (GlcA)2 (GlcNAc)2 (S)2. Acetyl-CoA + G13037 <=> CoA + G13038 (R07815, EC 2.3.1.78). Catalysed by heparan-alpha-glucosaminide N-acetyltransferase: 104415601, 104427703, 104427979, 104422226.
(GlcA)2 (GlcNAc)2 (S)2 => (GlcA)2 (GlcNAc)1 (S)2. G13038 + H2O <=> G13039 + N-Acetyl-D-glucosamine (R07816, EC 3.2.1.50). Catalysed by alpha-N-acetylglucosaminidase: 104418281, 104454636.
